# Lipopolysaccharide biosynthesis - Haemophilus sp. oral taxon 036
KEGG pathway hay00540
Organism: Haemophilus sp. oral taxon 036 (Prokaryotes > Bacteria > other Gammaproteobacteria > Haemophilus)
The steps and any description are KEGG's general ones. This genome's genes are matched to them by orthology.
Class: Metabolism > Glycan biosynthesis and metabolism

## KDO2-lipid A biosynthesis, Raetz pathway, LpxL-LpxM type (module M00060, complete in this genome)
1) UDP-N-acetyl-alpha-D-glucosamine => UDP-3-O-(3-hydroxytetradecanoyl)-N-acetylglucosamine. (3R)-3-Hydroxytetradecanoyl-[acyl-carrier protein] + UDP-N-acetyl-alpha-D-glucosamine <=> Acyl-carrier protein + UDP-3-O-(3-hydroxytetradecanoyl)-N-acetylglucosamine (R04567, EC 2.3.1.129). Catalysed by UDP-N-acetylglucosamine acyltransferase: C3V42_05825.
2) UDP-3-O-(3-hydroxytetradecanoyl)-N-acetylglucosamine => UDP-3-O-(3-hydroxytetradecanoyl)-D-glucosamine. UDP-3-O-(3-hydroxytetradecanoyl)-N-acetylglucosamine + H2O <=> UDP-3-O-(3-hydroxytetradecanoyl)-D-glucosamine + Acetate (R04587, EC 3.5.1.108). Catalysed by UDP-3-O-[3-hydroxymyristoyl] N-acetylglucosamine deacetylase: lpxC (C3V42_01455).
3) UDP-3-O-(3-hydroxytetradecanoyl)-D-glucosamine => UDP-2,3-bis(3-hydroxytetradecanoyl)glucosamine. UDP-3-O-(3-hydroxytetradecanoyl)-D-glucosamine + (3R)-3-Hydroxytetradecanoyl-[acyl-carrier protein] <=> UDP-2,3-bis(3-hydroxytetradecanoyl)glucosamine + Acyl-carrier protein (R04550, EC 2.3.1.191). Catalysed by UDP-3-O-[3-hydroxymyristoyl] glucosamine N-acyltransferase: lpxD (C3V42_05815).
4) UDP-2,3-bis(3-hydroxytetradecanoyl)glucosamine => Lipid X. UDP-2,3-bis(3-hydroxytetradecanoyl)glucosamine + H2O <=> UMP + Lipid X (R04549, EC 3.6.1.54). Catalysed by UDP-2,3-diacylglucosamine hydrolase: lpxH (C3V42_05170).
5) UDP-2,3-bis(3-hydroxytetradecanoyl)glucosamine + Lipid X => Lipid A disaccharide. UDP-2,3-bis(3-hydroxytetradecanoyl)glucosamine + Lipid X <=> UDP + Lipid A disaccharide (R04606, EC 2.4.1.182). Catalysed by lipid-A-disaccharide synthase: C3V42_05830.
6) Lipid A disaccharide => 2,3,2'3'-Tetrakis(3-hydroxytetradecanoyl)-D-glucosaminyl-1,6-beta-D-glucosamine 1,4'-bisphosphate. ATP + Lipid A disaccharide <=> ADP + 2,3,2'3'-Tetrakis(3-hydroxytetradecanoyl)-D-glucosaminyl-1,6-beta-D-glucosamine 1,4'-bisphosphate (R04657, EC 2.7.1.130). Catalysed by tetraacyldisaccharide 4'-kinase: C3V42_01730.
7) 2,3,2'3'-Tetrakis(3-hydroxytetradecanoyl)-D-glucosaminyl-1,6-beta-D-glucosamine 1,4'-bisphosphate => 3-Deoxy-D-manno-octulosonyl-lipid IV(A). 2,3,2'3'-Tetrakis(3-hydroxytetradecanoyl)-D-glucosaminyl-1,6-beta-D-glucosamine 1,4'-bisphosphate + CMP-3-deoxy-D-manno-octulosonate <=> 3-Deoxy-D-manno-octulosonyl-lipid IV(A) + CMP (R04658, EC 2.4.99.12). Catalysed by 3-deoxy-D-manno-octulosonic-acid transferase: C3V42_03820.
8) 3-Deoxy-D-manno-octulosonyl-lipid IV(A) => KDO2-lipid IVA. 3-Deoxy-D-manno-octulosonyl-lipid IV(A) + CMP-3-deoxy-D-manno-octulosonate <=> KDO2-lipid IVA + CMP (R05074, EC 2.4.99.13). Catalysed by 3-deoxy-D-manno-octulosonic-acid transferase: C3V42_03820.
9) KDO2-lipid IVA => Lauroyl-KDO2-lipid IV(A). Dodecanoyl-[acyl-carrier protein] + KDO2-lipid IVA <=> Lauroyl-KDO2-lipid IV(A) + Acyl-carrier protein (R05146, EC 2.3.1.241). Catalysed by Kdo2-lipid IVA lauroyltransferase/acyltransferase: C3V42_00605.
10) Lauroyl-KDO2-lipid IV(A) => KDO2-lipid A. Tetradecanoyl-[acp] + Lauroyl-KDO2-lipid IV(A) <=> KDO2-lipid A + Acyl-carrier protein (R05075, EC 2.3.1.243). Catalysed by lauroyl-Kdo2-lipid IVA myristoyltransferase: msbB (C3V42_01590).

## Further reactions
3-Deoxy-D-manno-octulosonyl-lipid IV(A) => 4-O-Phospho-alpha-Kdo-(2->6)-lipid IVA. 3-Deoxy-D-manno-octulosonyl-lipid IV(A) + ATP <=> 4-O-Phospho-alpha-Kdo-(2->6)-lipid IVA + ADP (R09767, EC 2.7.1.166). Catalysed by 3-deoxy-D-manno-octulosonic acid kinase: C3V42_03380.
(9Z)-Hexadec-9-enoyl-KDO2-lipid IV(A) => Palmitoleoyl-myristoyl-KDO2-lipid A. Tetradecanoyl-[acp] + (9Z)-Hexadec-9-enoyl-KDO2-lipid IV(A) <=> Palmitoleoyl-myristoyl-KDO2-lipid A + Acyl-carrier protein (R12197, EC 2.3.1.243). Catalysed by lauroyl-Kdo2-lipid IVA myristoyltransferase: msbB.
Octadecanoyl-[acyl-carrier protein] + H. pylori KDO2-lipid IVA <=> Stearoyl-KDO2-lipid IVA + Acyl-carrier protein (R12193, EC 2.3.1.-). Catalysed by Kdo2-lipid IVA lauroyltransferase/acyltransferase: C3V42_00605.
3-Deoxy-D-manno-octulosonyl-lipid IV(A) + CMP-3-deoxy-D-manno-octulosonate <=> Di[3-deoxy-D-manno-octulosonyl]-lipid IV(A) + CMP (R06285, EC 2.4.99.13). Catalysed by 3-deoxy-D-manno-octulosonic-acid transferase: C3V42_03820.

## Other genes on the map
C3V42_03535: lipopolysaccharide heptosyltransferase RfaC [K02841; EC 2.4.99.23]
waaF (C3V42_03545): lipopolysaccharide heptosyltransferase II [K02843; EC 2.4.99.24]

## Modules complete in this genome
KDO2-lipid A biosynthesis, Raetz pathway, LpxL-LpxM type (M00060)
